Organism: Aeromonas salmonicida subsp. pectinolytica 34mel. Proteins placed by automatic annotation (unreviewed entries).

Sub-pathway: (R)-lactate from methylglyoxal
Step 1 of 2: lactoylglutathione lyase (EC 4.4.1.5). Genes: gloA (Asalp_30610, T0QVY1)
  (R)-S-lactoylglutathione = methylglyoxal + glutathione [RHEA:19069]
Step 2 of 2: hydroxyacylglutathione hydrolase (EC 3.1.2.6). Genes: gloB (Asalp_17200, T0R4I3)
  an S-(2-hydroxyacyl)glutathione + H2O = a 2-hydroxy carboxylate + glutathione + H(+) [RHEA:21864]

Pathway: methylglyoxal degradation (secondary metabolite metabolism) in Aeromonas salmonicida subsp. pectinolytica 34mel.
